A KEGG organism pathway
Organism: Mucilaginibacter sediminis (Prokaryotes > Bacteria > Bacteroidota > Mucilaginibacter)
Derived from the reference map by orthology, which does not show that the pathway is active here.
Only part of this genome's gene assignments is listed here.

[Reactions]
  2-Phospho-4-(cytidine 5'-diphospho)-2-C-methyl-D-erythritol => 2-C-Methyl-D-erythritol 2,4-cyclodiphosphate. 2-Phospho-4-(cytidine 5'-diphospho)-2-C-methyl-D-erythritol <=> 2-C-Methyl-D-erythritol 2,4-cyclodiphosphate + CMP (R05637, EC 4.6.1.12). Catalysed by 2-C-methyl-D-erythritol 2,4-cyclodiphosphate synthase: ispF (ACFGVS_25100).

This pathway is Terpenoid backbone biosynthesis - Mucilaginibacter sediminis.
KEGG pathway msew00900
Class: Metabolism > Metabolism of terpenoids and polyketides
